Organism: Enterococcus casseliflavus EC20. Proteins placed by automatic annotation (unreviewed entries).

Sub-pathway: D-galactose 6-phosphate and beta-D-glucose from lactose 6-phosphate
Step 1 of 1: 6-phospho-beta-galactosidase (EC 3.2.1.85). Genes: ECBG_02567 (C9ABN9)
  a 6-phospho-beta-D-galactoside + H2O = D-galactose 6-phosphate + an alcohol [RHEA:24568]

Pathway: lactose degradation (carbohydrate metabolism) in Enterococcus casseliflavus EC20.
